Gut microbiome atlas model msp_1252: Peptidoglycan biosynthesis
Organism: unclassified RF39 Mollicutes (metagenomic species pangenome msp_1252)
11 reactions.
The model file names no subsystems; reactions are grouped by the subsystem or pathway that their identifiers have in BiGG, VMH, KEGG or MetaCyc, so a group may be only a fragment of its pathway.

- ATP + Ala-Ala + UDP-N-acetylmuramoyl-L-alanyl-D-glutamyl-L-lysine -> ADP + Phosphate + H+ + UDP-N-acetylmuramoyl-L-alanyl-D-glutamyl-L-lysyl-D-alanyl-D-alanine in the cytosol. UDP-N-acetylmuramoyl-L-alanyl-D-glutamyl-L-lysine:alanyl-D-alanine (EC 6.3.2.10), no gene assigned.
- ATP + Ala-Ala + UDP-N-acetylmuramoyl-L-alanyl-gamma-D-glutamyl-L-lysine -> ADP + Phosphate + H+ + UDPMurAc(oyl-L-Ala-D-gamma-Glu-L-Lys-D-Ala-D-Ala) in the cytosol. UDP-N-acetylmuramoyl-L-alanyl-D-glutamyl-L-lysine:alanyl-D-alanine (EC 6.3.2.10), no gene assigned.
- Undecaprenylphosphate + UDPMurAc(oyl-L-Ala-D-gamma-Glu-L-Lys-D-Ala-D-Ala) <-> UMP + MurAc(oyl-L-Ala-D-gamma-Glu-L-Lys-D-Ala-D-Ala)-diphospho- undecaprenol in the cytosol. UDPMurAc(oyl-L-Ala-D-gamma-Glu-L-Lys-D-Ala-D-Ala):undecaprenyl- (EC 2.7.8.13), no gene assigned.
- Undecaprenylphosphate + UDP-N-acetylmuramoyl-L-alanyl-D-glutamyl-6-carboxy-L-lysyl-D-alanyl- D-alanine <-> UMP + Undecaprenyl-diphospho-N-acetylmuramoyl-L-alanyl-D-glutamyl-meso-2-6-diaminopimeloyl-D-alanyl-D-alanine in the cytosol. UDPMurAc(oyl-L-Ala-D-gamma-Glu-L-Lys-D-Ala-D-Ala):undecaprenyl- (EC 2.7.8.13), no gene assigned.
- UDP-N-acetylglucosamine + Undecaprenyl-diphospho-N-acetylmuramoyl-L-alanyl-D-glutamyl-meso-2-6-diaminopimeloyl-D-alanyl-D-alanine <-> UDP + Undecaprenyl-diphospho-N-acetylmuramoyl--N-acetylglucosamine-L-ala-D-glu-meso-2-6-diaminopimeloyl-D-ala-D-ala in the cytosol. UDP-N-acetylglucosamine-N-acetylmuramyl-(pentapeptide)pyrophosphoryl-undecaprenol N-acetylglucosamine transferase (EC 2.4.1.227), no gene assigned.
- UDP-N-acetylglucosamine + MurAc(oyl-L-Ala-D-gamma-Glu-L-Lys-D-Ala-D-Ala)-diphospho- undecaprenol <-> UDP + Undecaprenyl-diphospho-N-acetylmuramoyl-(N-acetylglucosamine)-L-alanyl-gamma-D-glutamyl-L-lysyl-D-alanyl-D-alanine in the cytosol. UDP-N-acetylglucosamine-N-acetylmuramyl-(pentapeptide)pyrophosphoryl-undecaprenol N-acetylglucosamine transferase (EC 2.4.1.227), no gene assigned.
- Undecaprenyl-diphospho-N-acetylmuramoyl-(N-acetylglucosamine)-L-alanyl-gamma-D-glutamyl-L-lysyl-D-alanyl-D-alanine + L-Alanyl-tRNA <-> tRNA(Ala) + Undecaprenyl-diphospho-N-acetylmuramoyl-(N-acetylglucosamine)-L-alanyl-gamma-D-glutamyl-L-lysyl-(L-alanyl)-D-alanyl-D-alanine in the cytosol. L-alanyl-tRNA:undecaprenyl-diphospho-N-acetylmuramoyl-(N-acetylglucosamine)-L-alanyl-gamma-D-glutamyl-L-lysyl-D-alanyl-D-alanine N6-alanyltransferase (EC 2.3.2.10), no gene assigned.
- ATP + Undecaprenol -> ADP + Undecaprenylphosphate in the cytosol. ATP:undecaprenol phosphotransferase (EC 2.7.1.66), no gene assigned.
- H2O + Bactoprenyl diphosphate -> Phosphate + H+ + Undecaprenylphosphate in the cytosol. Undecaprenyl-diphosphate phosphohydrolase (EC 3.6.1.27), no gene assigned.
- Undecaprenyl-diphospho-N-acetylmuramoyl-(N-acetylglucosamine)-L-alanyl-D-isoglutaminyl-L-lysyl-D-alanyl-D-alanine + Glycyl-tRNA(Gly) <-> tRNA(Gly) + Und-PP-MurNAc-(GlcNAc)-L-Ala-D-isoglutaminyl-L-Lys-(Gly)-D-Ala-D-Ala in the cytosol. glycyl-tRNA:undecaprenyl-diphospho-N-acetylmuramoyl-(N-acetylglucosamine)-L-alanyl-D-isoglutaminyl-L-lysyl-D-alanyl-D-alanine N6-glycyltransferase (EC 2.3.2.-), no gene assigned.
- 2 Glycyl-tRNA(Gly) + Und-PP-MurNAc-(GlcNAc)-L-Ala-D-isoglutaminyl-L-Lys-(Gly)-D-Ala-D-Ala <-> 2 tRNA(Gly) + Und-PP-MurNAc-(GlcNAc)-L-Ala-D-isoglutaminyl-L-Lys-(Gly)3-D-Ala-D-Ala in the cytosol. glycyl-tRNA:undecaprenyl-diphospho-N-acetylmuramoyl-(N-acetylglucosamine)-L-alanyl-D-isoglutaminyl-L-lysyl-(glycyl)-D-alanyl-D-alanine glycyltransferase (EC 2.3.2.-), no gene assigned.